L-isoleucine biosynthesis in Aquibium oceanicum

Class: Amino-acid biosynthesis. Proteins placed by automatic annotation (unreviewed entries).

Sub-pathway: 2-oxobutanoate from L-threonine
Step 1 of 1: threonine ammonia-lyase (EC 4.3.1.19). Genes: ilvA (BSQ44_06185, A0A1L3SNN1)
  L-threonine = 2-oxobutanoate + NH4(+) [RHEA:22108]

Sub-pathway: 2-oxobutanoate from pyruvate
Step 1 of 3: (R)-citramalate synthase (EC 2.3.3.21). Genes: BSQ44_10395 (A0A1L3SQT9)
  pyruvate + acetyl-CoA + H2O = (3R)-citramalate + CoA + H(+) [RHEA:19045]

Sub-pathway: L-isoleucine from 2-oxobutanoate
Step 1 of 4: acetolactate synthase (EC 2.2.1.6). Genes: BSQ44_13565 (A0A1L3SS98), BSQ44_13555 (A0A1L3SSB0)
  2 pyruvate + H(+) = (2S)-2-acetolactate + CO2 [RHEA:25249]
Step 2 of 4: ketol-acid reductoisomerase (NADP(+)) (EC 1.1.1.86); ketol-acid reductoisomerase [NAD(P)(+)] (EC 1.1.1.383). Genes: ilvC (BSQ44_15975, A0A1L3STG6)
  (2R)-2,3-dihydroxy-3-methylbutanoate + NADP(+) = (2S)-2-acetolactate + NADPH + H(+) [RHEA:22068]
  (2R,3R)-2,3-dihydroxy-3-methylpentanoate + NADP(+) = (S)-2-ethyl-2-hydroxy-3-oxobutanoate + NADPH + H(+) [RHEA:13493]
Step 3 of 4: dihydroxy-acid dehydratase (EC 4.2.1.9). Genes: ilvD (BSQ44_21700, A0A1L3SWL9)
  (2R,3R)-2,3-dihydroxy-3-methylpentanoate = (S)-3-methyl-2-oxopentanoate + H2O [RHEA:27694]
  (2R)-2,3-dihydroxy-3-methylbutanoate = 3-methyl-2-oxobutanoate + H2O [RHEA:24809]
Step 4 of 4: branched-chain-amino-acid transaminase (EC 2.6.1.42). Genes: ilvE (BSQ44_18285, A0A1L3SUN5)
  L-leucine + 2-oxoglutarate = 4-methyl-2-oxopentanoate + L-glutamate [RHEA:18321]
  L-valine + 2-oxoglutarate = 3-methyl-2-oxobutanoate + L-glutamate [RHEA:24813]
  L-isoleucine + 2-oxoglutarate = (S)-3-methyl-2-oxopentanoate + L-glutamate [RHEA:24801]
Step 4 of 4: branched-chain-amino-acid transaminase (EC 2.6.1.42). Genes: BSQ44_18535 (A0A1L3SUW4)
  L-isoleucine + 2-oxoglutarate = (S)-3-methyl-2-oxopentanoate + L-glutamate [RHEA:24801]
  L-leucine + 2-oxoglutarate = 4-methyl-2-oxopentanoate + L-glutamate [RHEA:18321]
  L-valine + 2-oxoglutarate = 3-methyl-2-oxobutanoate + L-glutamate [RHEA:24813]
